2834112.3 (emmamglass/ProbioticsAndWomensHealth): Pyrimidine metabolism
Organism: Bacteroides propionicigenes
57 reactions and 47 genes.
The model file names no subsystems; reactions are grouped by the subsystem or pathway that their identifiers have in BiGG, VMH, KEGG or MetaCyc, so a group may be only a fragment of its pathway.
The model names genes by KEGG entries, such as loki:Lokiarch_40350. These are probably homologs, not this organism's own genes.

reaction | equation | compartment | EC | gene rule | PMID
5-Methylcytosine aminohydrolase | 5-Methylcytosine + H2O + H+ ⇌ Thymine + NH3 | cytosol | 3.5.4.1 | loki:Lokiarch_40350 | -
Cytosine aminohydrolase | Cytosine + H2O + H+ → Uracil + NH3 | cytosol | 3.5.4.1 | loki:Lokiarch_40350 | -
UMP diphosphorylase | Uracil + PRPP → PPi + H+ + UMP | cytosol | 2.4.2.9 | bhf:C3V43_09105 | -
Ump Kinase | UMP + ATP + H+ ⇌ ADP + UDP | cytosol | 2.7.4.14, 2.7.4.22, 2.7.4.4 | bzg:C4H11_09955 or eel:EUBELI_01147 or bun:Bun01g_37640 | -
Rxnqt-4150 | H2O + UMP → Uridine + Phosphate | cytosol | 3.1.3.5 | sala:ESZ53_08050 or bis:DXK01_008870 or bhl:Bache_0246 or bun:Bun01g_15380 or dun:FDZ78_08885 | -
ITP:uridine 5'-phosphotransferase | ITP + Uridine ⇌ IDP + H+ + UMP | cytosol | 2.7.1.48 | bhl:Bache_0960 or bis:DXK01_020135 | -
ITP:cytidine 5'-phosphotransferase | ITP + Cytidine ⇌ CMP + H+ + IDP | cytosol | 2.7.1.48 | bhl:Bache_0960 or bis:DXK01_020135 | -
dUTP:uridine 5'-phosphotransferase | dUTP + Uridine ⇌ H+ + UMP + dUDP | cytosol | 2.7.1.48 | bhl:Bache_0960 or bis:DXK01_020135 | -
dGTP:uridine 5'-phosphotransferase | dGTP + Uridine ⇌ H+ + UMP + dGDP | cytosol | 2.7.1.48 | bhl:Bache_0960 or bis:DXK01_020135 | -
GTP:uridine 5'-phosphotransferase | GTP + Uridine ⇌ GDP + H+ + UMP | cytosol | 2.7.1.48 | bhl:Bache_0960 or bis:DXK01_020135 | -
UTP:uridine 5'-phosphotransferase | UTP + Uridine ⇌ UDP + H+ + UMP | cytosol | 2.7.1.48 | bhl:Bache_0960 or bis:DXK01_020135 | -
dCTP:uridine 5'-phosphotransferase | Uridine + dCTP ⇌ H+ + UMP + dCDP | cytosol | 2.7.1.48 | bhl:Bache_0960 or bis:DXK01_020135 | -
dTTP:uridine 5'-phosphotransferase | Uridine + TTP ⇌ H+ + UMP + dTDP | cytosol | 2.7.1.48 | bhl:Bache_0960 or bis:DXK01_020135 | -
ATP:uridine 5'-phosphotransferase | ATP + Uridine ⇌ ADP + H+ + UMP | cytosol | 2.7.1.48 | bhl:Bache_0960 or bis:DXK01_020135 | -
dATP:uridine 5'-phosphotransferase | dATP + Uridine ⇌ H+ + UMP + dADP | cytosol | 2.7.1.48 | bhl:Bache_0960 or bis:DXK01_020135 | -
dATP:cytidine 5'-phosphotransferase | dATP + Cytidine ⇌ CMP + H+ + dADP | cytosol | 2.7.1.48 | bhl:Bache_0960 or bis:DXK01_020135 | -
dTTP:cytidine 5'-phosphotransferase | TTP + Cytidine ⇌ dTDP + CMP + H+ | cytosol | 2.7.1.48 | bhl:Bache_0960 or bis:DXK01_020135 | -
2'-Deoxycytidine diphosphate:oxidized-thioredoxin 2'-oxidoreductase | CDP + trdrd ⇌ dCDP + H2O + trdox | cytosol | 1.17.4.1 | apr:Apre_1700 or bun:Bun01g_00030 | -
dCTP:cytidine 5'-phosphotransferase | dCTP + Cytidine ⇌ CMP + H+ + dCDP | cytosol | 2.7.1.48 | bhl:Bache_0960 or bis:DXK01_020135 | -
Cytidylate Kinase | ATP + H+ + dCMP ⇌ ADP + dCDP | cytosol | 2.7.4.14, 2.7.4.25 | eel:EUBELI_01147 or bun:Bun01g_37640 | -
2'-Deoxyuridine 5'-diphosphate:oxidized-thioredoxin | trdrd + UDP ⇌ dUDP + trdox + H2O | cytosol | 1.17.4.1 | apr:Apre_1700 or bun:Bun01g_00030 | -
dUTP:cytidine 5'-phosphotransferase | dUTP + Cytidine ⇌ CMP + H+ + dUDP | cytosol | 2.7.1.48 | bhl:Bache_0960 or bis:DXK01_020135 | -
Thioredoxin Reductase (Nadph) | NADPH + H+ + trdox ⇌ NADP + trdrd | cytosol | 1.6.4.5, 1.8.1.9 | mche:BB28_13670 or bun:Bun01g_36510 or riv:Riv7116_3851 or tfa:BW733_11380 | -
2'-Deoxyuridine 5'-Triphosphate:Oxydized-Thioredoxin 2'-Oxidoreductase | CTP + trdrd ⇌ H2O + dCTP + trdox | cytosol | 1.17.4.2 | cfm:BJL90_04050 | -
2'-Deoxyuridine 5'-Triphosphate:Oxydized-Thioredoxin 2'-Oxidoreductase | UTP + trdrd ⇌ H2O + dUTP + trdox | cytosol | 1.17.4.2 | cfm:BJL90_04050 | -
Dutp Pyrophosphatase | H2O + dUTP → PPi + 2 H+ + dUMP | cytosol | 3.6.1.19, 3.6.1.23 | boa:Bovatus_03596 or bun:Bun01g_36390 or bun:Bun01g_08050 | -
5'-Nucleotidase (Dump) | dUMP + H2O → Deoxyuridine + Phosphate | cytosol | 3.1.3.5 | sala:ESZ53_08050 or bis:DXK01_008870 or bhl:Bache_0246 or bun:Bun01g_15380 or dun:FDZ78_08885 | -
deoxyuridine:orthophosphate 2-deoxy-D-ribosyltransferase | Phosphate + Deoxyuridine ⇌ Uracil + deoxyribose-1-phosphate | cytosol | 2.4.2.1, 2.4.2.23, 2.4.2.3 | bhf:C3V43_14180 or bhl:Bache_1651 | -
Uridine:Phosphate Alpha-D-Ribosyltransferase | Phosphate + Uridine ⇌ Uracil + Ribose 1-phosphate | cytosol | 2.4.2.2, 2.4.2.3 | bhl:Bache_1651 | -
Deoxycytidine aminohydrolase | H2O + H+ + Deoxycytidine ⇌ NH3 + Deoxyuridine | cytosol | 3.5.4.14, 3.5.4.5 | bun:Bun01g_30310 | -
ATP:deoxyuridine 5'-phosphotransferase | ATP + Deoxyuridine ⇌ ADP + H+ + dUMP | cytosol | 2.7.1.21 | bhf:C3V43_11390 | -
Dcmp Aminohydrolase | H2O + H+ + dCMP ⇌ NH3 + dUMP | cytosol | 3.5.4.12 | bun:Bun01g_17190 | -
5,10-Methylenetetrahydrofolate:dUMP C-methyltransferase | 5-10-Methylenetetrahydrofolate + dUMP → Dihydrofolate + dTMP | cytosol | 2.1.1.45 | bun:Bun01g_37510 | -
5'-nucleotidase (dTMP) | dTMP + H2O → Thymidine + Phosphate | cytosol | 3.1.3.35, 3.1.3.5 | sala:ESZ53_08050 or bis:DXK01_008870 or bhl:Bache_0246 or bun:Bun01g_15380 or dun:FDZ78_08885 | -
ATP:thymidine 5'-phosphotransferase | Thymidine + ATP ⇌ dTMP + ADP + H+ | cytosol | 2.7.1.21 | bhf:C3V43_11390 | -
dGTP:cytidine 5'-phosphotransferase | dGTP + Cytidine ⇌ CMP + H+ + dGDP | cytosol | 2.7.1.48 | bhl:Bache_0960 or bis:DXK01_020135 | -
Cytidine Deaminase | H2O + H+ + Cytidine ⇌ NH3 + Uridine | cytosol | 3.5.4.5 | bun:Bun01g_30310 | -
5'-Nucleotidase (Dcmp) | dCMP + H2O → Deoxycytidine + Phosphate | cytosol | 3.1.3.-, 3.1.3.5 | sala:ESZ53_08050 or bis:DXK01_008870 or bhl:Bache_0246 or bun:Bun01g_15380 or dun:FDZ78_08885 | -
Cytidine-5'-Monophosphate Phosphohydrolase | CMP + H2O → Cytidine + Phosphate | cytosol | 3.1.3.5, 3.1.3.91 | sala:ESZ53_08050 or bis:DXK01_008870 or bhl:Bache_0246 or bun:Bun01g_15380 or dun:FDZ78_08885 | -
ATP:cytidine 5'-phosphotransferase | ATP + Cytidine ⇌ ADP + CMP + H+ | cytosol | 2.7.1.-, 2.7.1.213, 2.7.1.48 | mfc:BRM9_1693 or bhl:Bache_0960 or bis:DXK01_020135 | -
UTP:cytidine 5'-phosphotransferase | UTP + Cytidine ⇌ UDP + CMP + H+ | cytosol | 2.7.1.48 | bhl:Bache_0960 or bis:DXK01_020135 | -
GTP:cytidine 5'-phosphotransferase | GTP + Cytidine ⇌ GDP + CMP + H+ | cytosol | 2.7.1.-, 2.7.1.48 | bhl:Bache_0960 or bis:DXK01_020135 | -
2',3'-Cyclic UMP 3'-nucleotidohydrolase | 2',3'-Cyclic UMP + H2O ⇌ 3'-UMP + H+ | cytosol | 3.1.4.16 | bun:Bun01g_22830 | -
3'-nucleotidase (3'-UMP) | H2O + 3'-UMP → Phosphate + Uridine | cytosol | 3.1.3.6 | bun:Bun01g_22830 | -
2',3'-Cyclic CMP 3'-nucleotidohydrolase | 2',3'-Cyclic CMP + H2O ⇌ 3'-CMP + H+ | cytosol | 3.1.4.16 | bun:Bun01g_22830 | -
3'-nucleotidase (3'-cMP) | H2O + 3'-CMP → Phosphate + Cytidine | cytosol | 3.1.3.6 | bun:Bun01g_22830 | -
OPRT | Orotidylic acid + PPi + H+ ⇌ Orotate + PRPP | cytosol | 2.4.2.10 | bhl:Bache_0317 | -
(S)-Dihydroorotate:Nad+ Oxidoreductase | NAD + S-Dihydroorotate ⇌ NADH + H+ + Orotate | cytosol | 1.3.1.14, 1.3.3.2 | bun:Bun01g_28160 or tsu:Tresu_2513 | -
CARBPSYN-RXN | H2O + 2 ATP + L-Glutamine + H2CO3 → 2 ADP + Phosphate + L-Glutamate + 2 H+ + Carbamoylphosphate | cytosol | 6.3.5.5 | haxi:HAALTHF_04080n or add:HUW48_04515 or bhl:Bache_0155 or bxy:BXY_01200 or bhf:C3V43_02805 | -
ASPCARBTRANS-RXN | Carbamoylphosphate + L-Aspartate → N-Carbamoyl-L-aspartate + Phosphate + H+ | cytosol | 2.1.3.2 | bun:Bun01g_27040 or bun:Bun01g_27030 | -
Dihydroorotase | H+ + N-Carbamoyl-L-aspartate ⇌ H2O + S-Dihydroorotate | cytosol | 3.5.2.3 | bun:Bun01g_21320 | -
Dihydroorotate Dehydrogenase (Ambiguous) | S-Dihydroorotate + O2 → H2O2 + Orotate | cytosol | 1.3.3.1, 1.3.98.1 | ldb:Ldb1530 or bun:Bun01g_31230 | -
3-Hydroxypropionate:Nadp+ Oxidoreductase | Hydracrylic acid + NADP ⇌ 3-Oxopropanoate + NADPH + H+ | cytosol | 1.1.1.-, 1.1.1.298 | bun:Bun01g_23610 | -
Cytidylate Kinase | ATP + CMP + H+ ⇌ ADP + CDP | cytosol | 2.7.4.14, 2.7.4.25 | eel:EUBELI_01147 or bun:Bun01g_37640 | -
CTP synthase | H2O + ATP + L-Glutamine + UTP → ADP + Phosphate + L-Glutamate + CTP + 2 H+ | cytosol | 6.3.4.2 | hhm:BN341_18130 or bhl:Bache_2503 | -
Utp:Ammonia Ligase (Adp-Forming) | ATP + NH3 + UTP → ADP + Phosphate + CTP + 2 H+ | cytosol | 6.3.4.2 | hhm:BN341_18130 or bhl:Bache_2503 | -
ODCase | H+ + Orotidylic acid → CO2 + UMP | cytosol | 4.1.1.23 | bun:Bun01g_16650 | -

Genes: loki:Lokiarch_40350, bzg:C4H11_09955, eel:EUBELI_01147, bun:Bun01g_37640, sala:ESZ53_08050, bis:DXK01_008870, bhl:Bache_0246, bun:Bun01g_15380, dun:FDZ78_08885, apr:Apre_1700, bun:Bun01g_00030, bun:Bun01g_22830, bhf:C3V43_09105, mche:BB28_13670, bun:Bun01g_36510, riv:Riv7116_3851, tfa:BW733_11380, mfc:BRM9_1693, bhl:Bache_0960, bis:DXK01_020135, bhl:Bache_0317, bun:Bun01g_27040, bun:Bun01g_27030, haxi:HAALTHF_04080n, add:HUW48_04515, bhl:Bache_0155, bxy:BXY_01200, bhf:C3V43_02805, ldb:Ldb1530, bun:Bun01g_31230, bun:Bun01g_23610, boa:Bovatus_03596, bun:Bun01g_36390, bun:Bun01g_08050, bhf:C3V43_14180, bhl:Bache_1651, bun:Bun01g_17190, bun:Bun01g_37510, bun:Bun01g_28160, tsu:Tresu_2513, bun:Bun01g_30310, bhf:C3V43_11390, bun:Bun01g_21320, hhm:BN341_18130, bhl:Bache_2503, bun:Bun01g_16650, cfm:BJL90_04050